Pentose and glucuronate interconversions - Natrinema halophilum
KEGG pathway haly00040
Organism: Natrinema halophilum (Prokaryotes > Archaea > Methanobacteriota > Natrinema)
The steps and any description are KEGG's general ones. This genome's genes are matched to them by orthology.
Class: Metabolism > Carbohydrate metabolism

Reactions:
UDP-glucose <=> UDP-glucuronate. UDP-glucose + H2O + 2 NAD+ <=> UDP-glucuronate + 2 NADH + 2 H+ (R00286, EC 1.1.1.22). Catalysed by UDPglucose 6-dehydrogenase: HYG82_08745.
4-Deoxy-L-threo-hex-4-enopyranuronate <=> 5-Dehydro-4-deoxy-D-glucuronate (R13196, EC 4.2.99.25). Catalysed by unsaturated pyranuronate lyase: HYG82_10175, HYG82_17850.
